Pathway: Polyketide sugar unit biosynthesis - Geotalea uraniireducens
KEGG pathway gur00523
Organism: Geotalea uraniireducens (Prokaryotes > Bacteria > Thermodesulfobacteriota > Geotalea)
Genes are placed on KEGG's reference pathway by orthology. The organism may not use every step.
Class: Metabolism > Metabolism of terpenoids and polyketides

dTDP-L-Rha biosynthesis, Glc-1P => dTDP-L-Rha (module M00793, complete in this genome)
Step 1: D-Glucose 1-phosphate => dTDP-glucose. dTTP + D-Glucose 1-phosphate <=> Diphosphate + dTDP-glucose (R02328, EC 2.7.7.24). Catalysed by glucose-1-phosphate thymidylyltransferase: Gura_2862.
Step 2: dTDP-glucose => dTDP-4-oxo-6-deoxy-D-glucose. dTDP-glucose <=> dTDP-4-oxo-6-deoxy-D-glucose + H2O (R06513, EC 4.2.1.46). Catalysed by dTDP-glucose 4,6-dehydratase: Gura_3273.
Step 3: dTDP-4-oxo-6-deoxy-D-glucose <=> dTDP-4-dehydro-beta-L-rhamnose (R06514, EC 5.1.3.13). Catalysed by dTDP-4-dehydrorhamnose 3,5-epimerase: Gura_2861.
Step 4: dTDP-4-dehydro-beta-L-rhamnose => dTDP-L-rhamnose. dTDP-L-rhamnose + NADP+ <=> dTDP-4-dehydro-beta-L-rhamnose + NADPH + H+ (R02777, EC 1.1.1.133). Catalysed by dTDP-4-dehydrorhamnose reductase: Gura_3272.

dTDP-L-olivose biosynthesis (module M00801, partly present)
Step 1: dTDP-4-oxo-6-deoxy-D-glucose => dTDP-3,4-dioxo-2,6-dideoxy-D-glucose. dTDP-4-oxo-6-deoxy-D-glucose <=> dTDP-3,4-dioxo-2,6-dideoxy-D-glucose + H2O (R05518, EC 4.2.1.159). Catalysed by dTDP-4-dehydro-6-deoxy-alpha-D-glucopyranose 2,3-dehydratase: Gura_4278.
Step 2: dTDP-3,4-dioxo-2,6-dideoxy-D-glucose => dTDP-4-oxo-2,6-dideoxy-D-glucose. dTDP-3,4-dioxo-2,6-dideoxy-D-glucose + NADPH + H+ <=> dTDP-4-oxo-2,6-dideoxy-D-glucose + NADP+ (R05526, EC 1.1.1.384). Catalysed by dTDP-3,4-didehydro-2,6-dideoxy-alpha-D-glucose 3-reductase: Gura_4277.
Step 3: dTDP-4-oxo-2,6-dideoxy-D-glucose => dTDP-4-oxo-2,6-dideoxy-L-mannose. Reaction R08597. No gene is listed for this step.
Step 4: dTDP-4-oxo-2,6-dideoxy-L-mannose => dTDP-L-olivose. Reaction R06434. No gene is listed for this step.

Further reactions
  dTDP-3,4-dioxo-2,6-dideoxy-D-glucose => dTDP-3-amino-2,3,6-trideoxy-4-keto-D-glucose. dTDP-3,4-dioxo-2,6-dideoxy-D-glucose + L-Glutamate <=> dTDP-3-amino-2,3,6-trideoxy-4-keto-D-glucose + 2-Oxoglutarate (R06631, EC 2.6.1.-). Catalysed by dTDP-3-amino-2,3,6-trideoxy-4-keto-D-glucose/dTDP-3-amino-3,4,6-trideoxy-alpha-D-glucose/dTDP-2,6-dideoxy-D-kanosamine transaminase: Gura_4276.
  dTDP-3-oxo-4,6-dideoxy-D-glucose => dTDP-3-amino-3,4,6-trideoxy-D-glucose. dTDP-3-oxo-4,6-dideoxy-D-glucose + L-Glutamate <=> dTDP-3-amino-3,4,6-trideoxy-D-glucose + 2-Oxoglutarate (R06426, EC 2.6.1.106). Catalysed by dTDP-3-amino-2,3,6-trideoxy-4-keto-D-glucose/dTDP-3-amino-3,4,6-trideoxy-alpha-D-glucose/dTDP-2,6-dideoxy-D-kanosamine transaminase: Gura_4276.
  dTDP-3-oxo-2,6-dideoxy-D-glucose <=> dTDP-2,6-dideoxy-D-kanosamine (R08928). Catalysed by dTDP-3-amino-2,3,6-trideoxy-4-keto-D-glucose/dTDP-3-amino-3,4,6-trideoxy-alpha-D-glucose/dTDP-2,6-dideoxy-D-kanosamine transaminase: Gura_4276.
  dTDP-6-deoxy-beta-L-talose <=> dTDP-L-rhamnose (R10279, EC 5.1.3.25). Catalysed by dTDP-L-rhamnose 4-epimerase: Gura_3186.

Modules complete in this genome
  dTDP-L-Rha biosynthesis, Glc-1P => dTDP-L-Rha (M00793)
